Chorismate biosynthesis in Pedobacter kyonggii

Class: Metabolic intermediate biosynthesis. Proteins placed by automatic annotation (unreviewed entries).

Sub-pathway: chorismate from D-erythrose 4-phosphate and phosphoenolpyruvate
Step 3 of 7: 3-dehydroquinate dehydratase (EC 4.2.1.10). Genes: aroQ (EYS08_24235, A0A4Q9H6J7)
  3-dehydroquinate = 3-dehydroshikimate + H2O [RHEA:21096]
Step 5 of 7: shikimate kinase (EC 2.7.1.71). Genes: aroK (EYS08_21615, A0A4Q9H7P6)
  shikimate + ATP = 3-phosphoshikimate + ADP + H(+) [RHEA:13121]
Step 6 of 7: 3-phosphoshikimate 1-carboxyvinyltransferase (EC 2.5.1.19). Genes: aroA (EYS08_18765, A0A4Q9H935)
  3-phosphoshikimate + phosphoenolpyruvate = 5-O-(1-carboxyvinyl)-3-phosphoshikimate + phosphate [RHEA:21256]
Step 7 of 7: chorismate synthase (EC 4.2.3.5). Genes: aroC (EYS08_18770, A0A4Q9H948)
  5-O-(1-carboxyvinyl)-3-phosphoshikimate = chorismate + phosphate [RHEA:21020]
